Pathway: Phenylalanine, tyrosine and tryptophan biosynthesis - Papilio xuthus (Asian swallowtail)
KEGG pathway pxu00400
Organism: Papilio xuthus (Asian swallowtail) (Eukaryotes > Animals > Insects > Lepidoptera)
Projected from a reference pathway through KEGG orthologs, so not all of it need apply to this organism.
Class: Metabolism > Amino acid metabolism

[Reactions]
* Phenylpyruvate <=> L-Phenylalanine. L-Phenylalanine + 2-Oxoglutarate <=> Phenylpyruvate + L-Glutamate (R00694, EC 2.6.1.1, 2.6.1.5). Catalysed by tyrosine aminotransferase: Tat (106118312); aspartate aminotransferase, cytoplasmic: Got1 (106114687); aspartate aminotransferase, mitochondrial: Got2 (106118305).
* 3-(4-Hydroxyphenyl)pyruvate <=> L-Tyrosine. L-Tyrosine + 2-Oxoglutarate <=> 3-(4-Hydroxyphenyl)pyruvate + L-Glutamate (R00734, EC 2.6.1.1, 2.6.1.5). Catalysed by tyrosine aminotransferase: Tat; aspartate aminotransferase, cytoplasmic: Got1; aspartate aminotransferase, mitochondrial: Got2.
* L-Phenylalanine => L-Tyrosine. Tetrahydrobiopterin + L-Phenylalanine + Oxygen <=> Dihydrobiopterin + L-Tyrosine + H2O (R01795, EC 1.14.16.1). Catalysed by phenylalanine-4-hydroxylase: PAH (106113839).
